Organism: Helicobacter magdeburgensis. Proteins placed by automatic annotation (unreviewed entries).

Sub-pathway: dUMP from dCTP (dUTP route)
Step 1 of 2: dCTP deaminase (EC 3.5.4.13). Genes: dcd (LS74_007680, A0A4U8SXW8)
  dCTP + H2O + H(+) = dUTP + NH4(+) [RHEA:22680]
Step 2 of 2: dUTP diphosphatase (EC 3.6.1.23). Genes: dut (LS74_002295, A0A4U8T2C3)
  dUTP + H2O = dUMP + diphosphate + H(+) [RHEA:10248]

Pathway: dUMP biosynthesis (pyrimidine metabolism) in Helicobacter magdeburgensis.
